One subsystem of AGORA2 Mucispirillum schaedleri ASF457, a genome-scale metabolic model of Mucispirillum schaedleri ASF457, version 2.01: 10 reactions and 11 genes.
Reactions are grouped by the subsystem they have in other AGORA2 strains.

- ATP + 5-Phospho-alpha-D-ribose 1-diphosphate → Diphosphate + 1-(5-Phosphoribosyl)-ATP in the cytoplasm. ATP phosphoribosyltransferase (EC 2.4.2.17), encoded by N508_RS10615 or (unknown gene and N508_RS03075).
- H2O + 1-(5-Phosphoribosyl)-ATP → H+ + Diphosphate + 1-(5-Phosphoribosyl)-AMP in the cytoplasm. phosphoribosyl-ATP pyrophosphatase (EC 3.6.1.31), encoded by (N508_RS00505 or N508_RS00230) and (N508_RS00505 or N508_RS00230).
- H2O + 1-(5-Phosphoribosyl)-AMP → 1-(5-Phosphoribosyl)-5-[(5-phosphoribosylamino)methylideneamino]imidazole-4-carboxamide in the cytoplasm. phosphoribosyl-AMP cyclohydrolase (EC 3.5.4.19), encoded by (N508_RS00505 or N508_RS00230) and (N508_RS00230 or N508_RS00505).
- 1-(5-Phosphoribosyl)-5-[(5-phosphoribosylamino)methylideneamino]imidazole-4-carboxamide ⇌ 5-[(5-phospho-1-deoxyribulos-1-ylamino)methylideneamino]-1-(5-phosphoribosyl)imidazole-4-carboxamide in the cytoplasm. 1-(5-phosphoribosyl)-5-[(5-phosphoribosylamino)methylideneamino)imidazole-4-carboxamide isomerase (EC 5.3.1.16), encoded by N508_RS02635.
- L-glutamine + 5-[(5-phospho-1-deoxyribulos-1-ylamino)methylideneamino]-1-(5-phosphoribosyl)imidazole-4-carboxamide → 5-Amino-1-(5-Phospho-D-ribosyl)imidazole-4-carboxamide + D-erythro-1-(Imidazol-4-yl)glycerol 3-phosphate + L-glutamate + H+ in the cytoplasm. Imidazole-glycerol-3-phosphate synthase (EC 2.4.2.-), encoded by N508_RS00500 and N508_RS02630.
- D-erythro-1-(Imidazol-4-yl)glycerol 3-phosphate → H2O + 3-(Imidazol-4-yl)-2-oxopropyl phosphate in the cytoplasm. imidazoleglycerol-phosphate dehydratase (EC 4.2.1.19), encoded by N508_RS02625.
- 2-Oxoglutarate + L-Histidinol phosphate ⇌ L-glutamate + 3-(Imidazol-4-yl)-2-oxopropyl phosphate in the cytoplasm. Histidinol-phosphate aminotransferase (EC 2.6.1.9), encoded by unknown gene and N508_RS03020.
- L-Histidinol + NAD+ ⇌ H+ + L-Histidinal + NADH in the cytoplasm. L-histidinol:NAD+ oxidoreductase, encoded by N508_RS05320.
- H2O + L-Histidinal + NAD+ → 2 H+ + L-histidine + NADH in the cytoplasm. L-histidinal:NAD+ oxidoreductase, encoded by N508_RS05320.
- H2O + imidazole-4-acetaldehyde + NAD+ → 2 H+ + imidazol-4-ylacetate + NADH in the cytoplasm. Imidazole Acetaldeyde Dehydrogenase (EC 1.2.1.3), encoded by N508_RS01700.

Subsystem: Histidine metabolism